# Ubiquinone and other terpenoid-quinone biosynthesis - Halalkaliarchaeum desulfuricum
KEGG pathway hdf00130
Organism: Halalkaliarchaeum desulfuricum (Prokaryotes > Archaea > Methanobacteriota > Halalkaliarchaeum)
Genes are placed on KEGG's reference pathway by orthology. The organism may not use every step.
Class: Metabolism > Metabolism of cofactors and vitamins

Menaquinone biosynthesis, chorismate (+ polyprenyl-PP) => menaquinol (module M00116, partly present)
1. Chorismate <=> Isochorismate (R01717, EC 5.4.4.2). Catalysed by menaquinone-specific isochorismate synthase: menF (AArcSl_0282).
2. Isochorismate => 2-Succinyl-5-enolpyruvyl-6-hydroxy-3-cyclohexene-1-carboxylate. Isochorismate + 2-Oxoglutarate <=> 2-Succinyl-5-enolpyruvyl-6-hydroxy-3-cyclohexene-1-carboxylate + CO2 (R08165, EC 2.2.1.9). Catalysed by 2-succinyl-5-enolpyruvyl-6-hydroxy-3-cyclohexene-1-carboxylate synthase: menD (AArcSl_1049).
3. 2-Succinyl-5-enolpyruvyl-6-hydroxy-3-cyclohexene-1-carboxylate => (1R,6R)-6-Hydroxy-2-succinylcyclohexa-2,4-diene-1-carboxylate. Reaction R08166. No gene is listed for this step.
4. (1R,6R)-6-Hydroxy-2-succinylcyclohexa-2,4-diene-1-carboxylate => 2-Succinylbenzoate. Reaction R04031. No gene is listed for this step.
5. 2-Succinylbenzoate => 2-Succinylbenzoyl-CoA. ATP + 2-Succinylbenzoate + CoA <=> AMP + Diphosphate + 2-Succinylbenzoyl-CoA (R04030, EC 6.2.1.26). Catalysed by o-succinylbenzoate---CoA ligase: menE (AArcSl_2396).
6. 2-Succinylbenzoyl-CoA <=> 1,4-Dihydroxy-2-naphthoyl-CoA. 2-Succinylbenzoyl-CoA <=> 1,4-Dihydroxy-2-naphthoyl-CoA + H2O (R07263, EC 4.1.3.36). Catalysed by naphthoate synthase: menB (AArcSl_1080).
7. 1,4-Dihydroxy-2-naphthoyl-CoA => 1,4-Dihydroxy-2-naphthoate. Reaction R07262. No gene is listed for this step.
8. 1,4-Dihydroxy-2-naphthoate + all-trans-Polyprenyl diphosphate => Demethylmenaquinol. all-trans-Polyprenyl diphosphate + 1,4-Dihydroxy-2-naphthoate <=> Demethylmenaquinol + Diphosphate + CO2 (R10757, EC 2.5.1.74). Catalysed by 1,4-dihydroxy-2-naphthoate polyprenyltransferase: menA (AArcSl_1760).
9. Demethylmenaquinol => Menaquinol. Reaction R09736. No gene is listed for this step.

Further reactions
4-Hydroxy-3-polyprenylbenzoate => 2-Polyprenylphenol. 2-Polyprenylphenol + CO2 <=> 4-Hydroxy-3-polyprenylbenzoate (R04985, EC 4.1.1.98). Catalysed by flavin prenyltransferase: ubiX (AArcSl_1773).
